# Valine, leucine and isoleucine biosynthesis - Salvelinus fontinalis (brook trout)
KEGG pathway sfon00290
Organism: Salvelinus fontinalis (brook trout) (Eukaryotes > Animals > Fishes > other Teleostei)
The steps and any description are KEGG's general ones. This genome's genes are matched to them by orthology.
Class: Metabolism > Amino acid metabolism

[Reactions]
  3-Methyl-2-oxobutanoic acid => L-Valine. L-Valine + 2-Oxoglutarate <=> 3-Methyl-2-oxobutanoic acid + L-Glutamate (R01214, EC 2.6.1.42). Catalysed by branched-chain amino acid aminotransferase: 129825142, 129833457, bcat1 (129838488).
  (S)-3-Methyl-2-oxopentanoic acid => L-Isoleucine. L-Isoleucine + 2-Oxoglutarate <=> (S)-3-Methyl-2-oxopentanoic acid + L-Glutamate (R02199, EC 2.6.1.42). Catalysed by branched-chain amino acid aminotransferase: 129825142, 129833457, bcat1.
  L-Threonine => 2-Oxobutanoate. L-Threonine <=> 2-Oxobutanoate + Ammonia (R00996, EC 4.3.1.19). Catalysed by threonine dehydratase: 129836284, 129852998; L-serine/L-threonine ammonia-lyase: sdsl (129811883), 129825821, 129852781.
  L-Leucine <=> 4-Methyl-2-oxopentanoate. L-Leucine + 2-Oxoglutarate <=> 4-Methyl-2-oxopentanoate + L-Glutamate (R01090, EC 2.6.1.42). Catalysed by branched-chain amino acid aminotransferase: 129825142, 129833457, bcat1.
